Pathway: Vancomycin resistance - Aeromonas rivipollensis
KEGG pathway arv01502
Organism: Aeromonas rivipollensis (Prokaryotes > Bacteria > other Gammaproteobacteria > Aeromonas)
The steps and any description are KEGG's general ones. This genome's genes are matched to them by orthology.
Class: Human Diseases > Drug resistance: antimicrobial

Genes:
  C7N77_13540: D-alanine--D-alanine ligase [K01921; EC 6.3.2.4]
  alr (C7N77_08520): alanine racemase [K01775; EC 5.1.1.1]
  C7N77_06310: UDP-N-acetylmuramoyl-tripeptide--D-alanyl-D-alanine ligase [K01929; EC 6.3.2.10]
  C7N77_06315: phospho-N-acetylmuramoyl-pentapeptide-transferase [K01000; EC 2.7.8.13]
  murG (C7N77_06330): undecaprenyldiphospho-muramoylpentapeptide beta-N-acetylglucosaminyltransferase [K02563; EC 2.4.1.227]
